Arginine and proline metabolism in Vibrio sinaloensis DSM 21326
Subsystem of AGORA2 Vibrio sinaloensis DSM 21326, a genome-scale metabolic model of Vibrio sinaloensis DSM 21326, version 2.01. It holds 27 reactions and 37 genes.

1. 1-Pyrroline-4-hydroxy-2-carboxylate aminohydrolase (decyclizing) (1P4H2CBXLAH), EC 3.5.4.22
   1-Pyrroline-4-hydroxy-2-carboxylate + Water + proton ⇌ 2,5-Dioxopentanoate + Ammonium  (cytosol)
   Genes: RH45_RS16665

2. trans-4-Hydroxy-L-proline 2-epimerase (4HPROI), EC 5.1.1.8
   trans-4-hydroxy-L-proline ⇌ cis-4-Hydroxy-D-proline  (cytosol)
   Genes: RH45_RS16645

3. 5-deoxyadenosine nuclosidase (5DOAN)
   5-Deoxyadenosine + Water → 5-deoxyribose + Adenine  (cytosol)

4. acetylglutamate kinase (ACGK), EC 2.7.2.8
   N-acetyl-L-glutamate(2-) + ATP → N-acetyl-L-gamma-glutamyl phosphate(3-) + ADP  (cytosol)
   Genes: RH45_RS12650

5. acetylornithine transaminase (ACOTA), EC 2.6.1.11
   N(2)-acetyl-L-ornithine + 2-Oxoglutarate ⇌ 2-acetamido-5-oxopentanoate + L-glutamate  (cytosol)
   Genes: RH45_RS00080

6. glutamate 5-kinase (GLU5K), EC 2.7.2.11
   ATP + L-glutamate → ADP + L-Glutamate 5-phosphate  (cytosol)
   Genes: RH45_RS11950

7. Glutamate-5-semialdehyde dehydrogenase, reversible (G5SDr), EC 1.2.1.41
   L-Glutamate 5-phosphate + proton + Nicotinamide adenine dinucleotide phosphate - reduced ⇌ L-Glutamate 5-semialdehyde + Nicotinamide adenine dinucleotide phosphate + hydrogenphosphate  (cytosol)
   Genes: RH45_RS11955

8. allophanate hydrolase (ALPHNH), EC 3.5.1.54
   Allophanate + Water + 3 proton → 2 Carbon dioxide + 2 Ammonium  (cytosol)
   Genes: RH45_RS08850 and RH45_RS08855

9. Arginine deiminase (ARGDA), EC 3.5.3.6
   L-arginine + Water → L-citrulline + Ammonium  (cytosol)
   Genes: RH45_RS15825 or RH45_RS03155

10. arginine decarboxylase (ARGDC), EC 4.1.1.19
   L-arginine + proton → agmatinium(2+) + Carbon dioxide  (cytosol)
   Genes: RH45_RS04565

11. Agmantine deiminase (AGMD), EC 3.5.3.12
   agmatinium(2+) + Water → N-Carbamoylputrescine + Ammonium  (cytosol)
   Genes: RH45_RS10980

12. agmatinase (AGMT), EC 3.5.3.11
   agmatinium(2+) + Water → Putrescine + Urea  (cytosol)
   Genes: RH45_RS04560

13. urease (UREA), EC 3.5.1.5
   Water + 2 proton + Urea → Carbon dioxide + 2 Ammonium  (cytosol)
   Genes: (RH45_RS16345 and RH45_RS16335 and RH45_RS16340) or (RH45_RS16365 and RH45_RS16350 and RH45_RS16330 and RH45_RS16360)

14. Arginine succinyltransferase (AST), EC 2.3.1.109
   L-arginine + Succinyl-CoA → Coenzyme A + proton + N2-Succinyl-L-arginine  (cytosol)
   Genes: RH45_RS00085

15. Carbamate kinase (CBMKr), EC 2.7.2.2
   ATP + Carbon dioxide + Ammonium ⇌ ADP + Carbamoyl phosphate + 2 proton  (cytosol)
   Genes: RH45_RS15830 or RH45_RS10970 or RH45_RS06285

16. L-Erythro-4-Hydroxyglutamate:2-Oxoglutarate Aminotransferase (EHGLAT), EC 2.6.1.1
   2-Oxoglutarate + erythro-4-hydroxy-L-glutamate(1-) → 4-hydroxy-2-oxoglutarate(2-) + L-glutamate  (cytosol)
   Genes: RH45_RS07845 or RH45_RS18840 or RH45_RS08700 or RH45_RS10330

17. 2-dehydro-3-deoxy-phosphogluconate aldolase (DDPGA), EC 4.1.2.14
   4-hydroxy-2-oxoglutarate(2-) ⇌ glyoxylate + Pyruvate  (cytosol)
   Genes: (RH45_RS19935 or RH45_RS09800 or RH45_RS09625) and (RH45_RS09800 or RH45_RS09625 or RH45_RS19935)

18. methylthioadenosine nucleosidase (MTAN), EC 3.2.2.16
   5-Methylthioadenosine + Water → 5-Methylthio-D-ribose + Adenine  (cytosol)
   Genes: RH45_RS19090 and RH45_RS19090

19. ornithine cyclodeaminase (ORNCD), EC 4.3.1.12
   Ornithine → Ammonium + L-proline  (cytosol)
   Genes: RH45_RS16660

20. L-ProlineNADP+ 5-oxidoreductase (P5CRyr), EC 1.5.1.2
   Nicotinamide adenine dinucleotide phosphate + L-proline ⇌ 1-Pyrroline-5-carboxylate + 2 proton + Nicotinamide adenine dinucleotide phosphate - reduced  (cytosol)
   Genes: RH45_RS15395

21. L-ProlineNAD+ 5-Oxidoreductase (PRO1x), EC 1.5.1.2, 1.5.99.8
   Nicotinamide adenine dinucleotide + L-proline → 1-Pyrroline-5-carboxylate + 2 proton + Nicotinamide adenine dinucleotide - reduced  (cytosol)
   Genes: RH45_RS15395

22. Proline Dehydrogenase (PROD2), EC 1.5.-.-, 1.5.99.8
   Flavin adenine dinucleotide oxidized + L-proline → 1-Pyrroline-5-carboxylate + Flavin adenine dinucleotide reduced + proton  (cytosol)
   Genes: RH45_RS04930

23. ornithine transaminase (ORNTA), EC 2.6.1.13
   2-Oxoglutarate + Ornithine → L-Glutamate 5-semialdehyde + L-glutamate  (cytosol)

24. Proline dehydrogenase (trans-4-Hydroxy-L-proline) (PROD3), EC 1.5.99.8
   trans-4-hydroxy-L-proline + Flavin adenine dinucleotide oxidized ⇌ L-1-Pyrroline-3-hydroxy-5-carboxylate + Flavin adenine dinucleotide reduced + proton  (cytosol)
   Genes: RH45_RS04930

25. Succinylornithine transaminase (SOTA), EC 2.6.1.81
   2-Oxoglutarate + N2-Succinyl-L-ornithine → L-glutamate + N2-Succinyl-L-glutamate 5-semialdehyde  (cytosol)
   Genes: RH45_RS00080

26. Succinylglutamic semialdehyde dehydrogenase (SGSAD), EC 1.2.1.71
   Water + Nicotinamide adenine dinucleotide + N2-Succinyl-L-glutamate 5-semialdehyde → 2 proton + Nicotinamide adenine dinucleotide - reduced + N2-Succinyl-L-glutamate  (cytosol)
   Genes: RH45_RS00090

27. Succinylglutamate desuccinylase (SGDS), EC 3.5.1.96
   Water + N2-Succinyl-L-glutamate → L-glutamate + Succinate  (cytosol)
   Genes: RH45_RS09210

Genes: RH45_RS16665, RH45_RS16645, RH45_RS12650, RH45_RS00080, RH45_RS10980, RH45_RS04560, RH45_RS08850, RH45_RS08855, RH45_RS15825, RH45_RS03155, RH45_RS04565, RH45_RS00085, RH45_RS15830, RH45_RS10970, RH45_RS06285, RH45_RS19935, RH45_RS09800, RH45_RS09625, RH45_RS07845, RH45_RS18840, RH45_RS08700, RH45_RS10330, RH45_RS11955, RH45_RS11950, RH45_RS19090, RH45_RS16660, RH45_RS15395, RH45_RS04930, RH45_RS09210, RH45_RS00090, RH45_RS16345, RH45_RS16335, RH45_RS16340, RH45_RS16365, RH45_RS16350, RH45_RS16330, RH45_RS16360